Acetyl-CoA biosynthesis in Mesoplasma tabanidae

Class: Metabolic intermediate biosynthesis. Proteins placed by automatic annotation (unreviewed entries).

Sub-pathway: acetyl-CoA from acetate
Step 1 of 2: acetate kinase (EC 2.7.2.1). Genes: ackA (MTABA_v1c00420, A0A2K8P534)
  acetate + ATP = acetyl phosphate + ADP [RHEA:11352]
